# Glycerolipid metabolism - Deinococcus irradiatisoli
KEGG pathway dez00561
Organism: Deinococcus irradiatisoli (Prokaryotes > Bacteria > Deinococcota > Deinococcus)
Genes are placed on KEGG's reference pathway by orthology. The organism may not use every step.
Class: Metabolism > Lipid metabolism

## Reactions
  1-Acyl-sn-glycerol 3-phosphate => Phosphatidate. Phosphatidate + CoA <=> 1-Acyl-sn-glycerol 3-phosphate + Acyl-CoA (R02241, EC 2.3.1.51). Catalysed by 1-acyl-sn-glycerol-3-phosphate acyltransferase: DKM44_13670, DKM44_14720.
  1-Acylglycerol => Glycerol. 1-Acylglycerol + H2O <=> Glycerol + Fatty acid (R01351, EC 3.1.1.23). Catalysed by acylglycerol lipase: DKM44_04440.
  Glycerol => sn-Glycerol 3-phosphate. ATP + Glycerol <=> ADP + sn-Glycerol 3-phosphate (R00847, EC 2.7.1.30). Catalysed by glycerol kinase: glpK (DKM44_14710).
  Acyl phosphate + sn-Glycerol 3-phosphate => 1-Acyl-sn-glycerol 3-phosphate. Acyl phosphate + sn-Glycerol 3-phosphate <=> 1-Acyl-sn-glycerol 3-phosphate + Orthophosphate (R12241, EC 2.3.1.275). Catalysed by acyl phosphate:glycerol-3-phosphate acyltransferase: DKM44_01740, DKM44_06630.
  1,2-Diacyl-sn-glycerol => Phosphatidate. ATP + 1,2-Diacyl-sn-glycerol <=> ADP + Phosphatidate (R02240, EC 2.7.1.107). Catalysed by diacylglycerol kinase (ATP): DKM44_10535.
  1,2-Diacyl-sn-glycerol => 3-D-Glucosyl-1,2-diacylglycerol. UDP-glucose + 1,2-Diacyl-sn-glycerol <=> UDP + 3-D-Glucosyl-1,2-diacylglycerol (R02689, EC 2.4.1.315). Catalysed by processive 1,2-diacylglycerol beta-glucosyltransferase: DKM44_03375.
  3-D-Glucosyl-1,2-diacylglycerol => Diglucosyldiacylglycerol. 3-D-Glucosyl-1,2-diacylglycerol + UDP-glucose <=> Diglucosyldiacylglycerol + UDP (R04377, EC 2.4.1.315). Catalysed by processive 1,2-diacylglycerol beta-glucosyltransferase: DKM44_03375.
  Digalactosyl-diacylglycerol => 1,2-Diacyl-3-beta-D-galactosyl-sn-glycerol. Digalactosyl-diacylglycerol + H2O <=> 1,2-Diacyl-3-beta-D-galactosyl-sn-glycerol + D-Galactose (R04470, EC 3.2.1.22). Catalysed by alpha-galactosidase: DKM44_00860.
  1,2-Diacyl-sn-glycerol => 1,2-Diacyl-3-alpha-D-glucosyl-sn-glycerol. UDP-glucose + 1,2-Diacyl-sn-glycerol <=> UDP + 1,2-Diacyl-3-alpha-D-glucosyl-sn-glycerol (R10850, EC 2.4.1.337). Catalysed by 1,2-diacylglycerol 3-alpha-glucosyltransferase: DKM44_03325.
  D-Glyceraldehyde <=> D-Glycerate. D-Glyceraldehyde + NAD+ + H2O <=> D-Glycerate + NADH + H+ (R01752, EC 1.2.1.3). Catalysed by aldehyde dehydrogenase (NAD+): DKM44_06720.
  Acyl-[acyl-carrier protein] => Acyl phosphate. Acyl-[acyl-carrier protein] + Orthophosphate <=> Acyl phosphate + Acyl-carrier protein (R12240, EC 2.3.1.274). Catalysed by phosphate acyltransferase: DKM44_01695.
